Terpenoid backbone biosynthesis - Rhodococcus aetherivorans
KEGG pathway rav00900
Organism: Rhodococcus aetherivorans (Prokaryotes > Bacteria > Actinomycetota > Rhodococcus)
Genes are placed on KEGG's reference pathway by orthology. The organism may not use every step.
Class: Metabolism > Metabolism of terpenoids and polyketides

[C5 isoprenoid biosynthesis, non-mevalonate pathway (module M00096, complete in this genome)]
1. D-Glyceraldehyde 3-phosphate + Pyruvate <=> 1-Deoxy-D-xylulose 5-phosphate. Pyruvate + D-Glyceraldehyde 3-phosphate <=> 1-Deoxy-D-xylulose 5-phosphate + CO2 (R05636, EC 2.2.1.7). Catalysed by 1-deoxy-D-xylulose-5-phosphate synthase: AAT18_12290.
2. 1-Deoxy-D-xylulose 5-phosphate => 2-C-Methyl-D-erythritol 4-phosphate. 2-C-Methyl-D-erythritol 4-phosphate + NADP+ <=> 1-Deoxy-D-xylulose 5-phosphate + NADPH + H+ (R05688, EC 1.1.1.267). Catalysed by 1-deoxy-D-xylulose-5-phosphate reductoisomerase: AAT18_11540.
3. 2-C-Methyl-D-erythritol 4-phosphate => 4-(Cytidine 5'-diphospho)-2-C-methyl-D-erythritol. 2-C-Methyl-D-erythritol 4-phosphate + CTP <=> 4-(Cytidine 5'-diphospho)-2-C-methyl-D-erythritol + Diphosphate (R05633, EC 2.7.7.60). Catalysed by 2-C-methyl-D-erythritol 4-phosphate cytidylyltransferase: AAT18_03615.
4. 4-(Cytidine 5'-diphospho)-2-C-methyl-D-erythritol => 2-Phospho-4-(cytidine 5'-diphospho)-2-C-methyl-D-erythritol. 4-(Cytidine 5'-diphospho)-2-C-methyl-D-erythritol + ATP <=> 2-Phospho-4-(cytidine 5'-diphospho)-2-C-methyl-D-erythritol + ADP (R05634, EC 2.7.1.148). Catalysed by 4-diphosphocytidyl-2-C-methyl-D-erythritol kinase: AAT18_07195.
5. 2-Phospho-4-(cytidine 5'-diphospho)-2-C-methyl-D-erythritol => 2-C-Methyl-D-erythritol 2,4-cyclodiphosphate. 2-Phospho-4-(cytidine 5'-diphospho)-2-C-methyl-D-erythritol <=> 2-C-Methyl-D-erythritol 2,4-cyclodiphosphate + CMP (R05637, EC 4.6.1.12). Catalysed by 2-C-methyl-D-erythritol 2,4-cyclodiphosphate synthase: AAT18_03620.
6. 2-C-Methyl-D-erythritol 2,4-cyclodiphosphate => 1-Hydroxy-2-methyl-2-butenyl 4-diphosphate. 2-C-Methyl-D-erythritol 2,4-cyclodiphosphate + 2 Reduced ferredoxin <=> 1-Hydroxy-2-methyl-2-butenyl 4-diphosphate + H2O + 2 Oxidized ferredoxin (R08689, EC 1.17.7.1). Catalysed by (E)-4-hydroxy-3-methylbut-2-enyl-diphosphate synthase: AAT18_11550. Alternatively: 1-Hydroxy-2-methyl-2-butenyl 4-diphosphate + H2O + Oxidized flavodoxin <=> 2-C-Methyl-D-erythritol 2,4-cyclodiphosphate + Reduced flavodoxin (R10859, EC 1.17.7.3). Catalysed by (E)-4-hydroxy-3-methylbut-2-enyl-diphosphate synthase: AAT18_11550.
7. 1-Hydroxy-2-methyl-2-butenyl 4-diphosphate => Isopentenyl diphosphate. 1-Hydroxy-2-methyl-2-butenyl 4-diphosphate + 2 Reduced ferredoxin + 2 H+ <=> Isopentenyl diphosphate + 2 Oxidized ferredoxin + H2O (R05884, EC 1.17.7.4). Catalysed by 4-hydroxy-3-methylbut-2-en-1-yl diphosphate reductase: AAT18_07845.
8. Isopentenyl diphosphate <=> Dimethylallyl diphosphate (R01123, EC 5.3.3.2). Catalysed by isopentenyl-diphosphate Delta-isomerase: AAT18_17735.

[C10-C20 isoprenoid biosynthesis, bacteria (module M00364, complete in this genome)]
1. Dimethylallyl diphosphate + Isopentenyl diphosphate => Geranyl diphosphate. Dimethylallyl diphosphate + Isopentenyl diphosphate <=> Diphosphate + Geranyl diphosphate (R01658, EC 2.5.1.1). Catalysed by geranylgeranyl diphosphate synthase, type I: AAT18_15440.
2. Geranyl diphosphate + Isopentenyl diphosphate => trans,trans-Farnesyl diphosphate. Geranyl diphosphate + Isopentenyl diphosphate <=> Diphosphate + trans,trans-Farnesyl diphosphate (R02003, EC 2.5.1.10). Catalysed by geranylgeranyl diphosphate synthase, type I: AAT18_15440.
3. trans,trans-Farnesyl diphosphate + Isopentenyl diphosphate => Geranylgeranyl diphosphate. trans,trans-Farnesyl diphosphate + Isopentenyl diphosphate <=> Diphosphate + Geranylgeranyl diphosphate (R02061, EC 2.5.1.29). Catalysed by geranylgeranyl diphosphate synthase, type I: AAT18_15440.

[Further reactions]
* Acetyl-CoA <=> Acetoacetyl-CoA. 2 Acetyl-CoA <=> CoA + Acetoacetyl-CoA (R00238, EC 2.3.1.9). Catalysed by acetyl-CoA C-acetyltransferase: AAT18_02440, AAT18_04160, AAT18_04395, AAT18_05525, AAT18_07225, AAT18_09780, AAT18_10295, AAT18_22420, AAT18_24070, AAT18_24250, AAT18_24985, AAT18_25025, AAT18_25185, AAT18_26160.
* Geranyl diphosphate + Isopentenyl diphosphate => 2-cis,6-trans-Farnesyl diphosphate. Geranyl diphosphate + Isopentenyl diphosphate <=> 2-cis,6-trans-Farnesyl diphosphate + Diphosphate (R08528, EC 2.5.1.68). Catalysed by short-chain Z-isoprenyl diphosphate synthase: AAT18_07735.
* 1-Hydroxy-2-methyl-2-butenyl 4-diphosphate => Dimethylallyl diphosphate. Dimethylallyl diphosphate + 2 Oxidized ferredoxin + H2O <=> 1-Hydroxy-2-methyl-2-butenyl 4-diphosphate + 2 Reduced ferredoxin + 2 H+ (R08210, EC 1.17.7.4). Catalysed by 4-hydroxy-3-methylbut-2-en-1-yl diphosphate reductase: AAT18_07845.
* trans,trans-Farnesyl diphosphate => di-trans,poly-cis-Undecaprenyl diphosphate. trans,trans-Farnesyl diphosphate + 8 Isopentenyl diphosphate <=> di-trans,poly-cis-Undecaprenyl diphosphate + 8 Diphosphate (R06447, EC 2.5.1.31). Catalysed by undecaprenyl diphosphate synthase: AAT18_16010.

[Modules complete in this genome]
* C10-C20 isoprenoid biosynthesis, bacteria (M00364)
* C10-C20 isoprenoid biosynthesis, archaea (M00365)
* C5 isoprenoid biosynthesis, non-mevalonate pathway (M00096)
